microRNA family: miR-146-5p (seed GAGAACU)
Species: Monodelphis domestica
Database: TargetScanHuman 8.0
Description: Members: mdo-miR-146a-5p UGAGAACUGAAUUCCAUGGGUU; mdo-miR-146b-5p UGAGAACUGAAUUCCAUAGGCU
Method: default predictions from seed matches in 3' UTRs; a lower score predicts stronger repression; sites lie in this species' sequence aligned to the human 3' UTR, and genes are matched by the human symbol

Cumulative weighted context++ score -0.4 or lower (6):
- KLF4 (KLF transcription factor 4)
- LFNG (LFNG O-fucosylpeptide 3-beta-N-acetylglucosaminyltransferase)
- NOVA1 (NOVA alternative splicing regulator 1)
- NRAS (NRAS proto-oncogene, GTPase)
- SCN3B (sodium voltage-gated channel beta subunit 3)
- TANC2 (tetratricopeptide repeat, ankyrin repeat and coiled-coil containing 2)

Score from -0.4 to -0.2 (23):
ACYP2 BNC1 BTG2 CASK CDC14A DCAF12 EIF4G2 EIF5A2 GDNF IRAK1 KBTBD4 KLF7 LOC100023397 MMP16 PARD6B PNKP SPI1 STRBP UBE2W ZBTB2 ZFAND2B ZNF367 ZSCAN29

Score weaker than -0.2, or not scored (66):
ABL2, AMN, ARMC8, ATG7, BRD4, C16orf52, CELF2, CNTFR, DLGAP2, DPP9, DUSP16, EDNRB, FLOT2, FRYL, GARRE1, GATA6, GJC1, HIPK3, HNRNPD, HOXA13, JAZF1, KDM2B, LCOR, LIN28A, LOC100016606,
LRRC8B, MARK1, MYT1, PDE7A, PIP5K1B, POU3F2, PPP1R11, PRX, PSEN1, QKI, RABGAP1, RFX7, RIMS2, ROBO1, RP11-156E8.1, RSPO2, RUFY1, RUNX1T1, SART3, SGIP1, SLC66A2, SLCO3A1, SLITRK3, SMARCA5, SNX22,
SOX5, STRA13, TLCD5, TMEM200C, TMEM33, TRAF6, TUBB6, UBN2, USP3, VAT1, WASF3, WDR37, XKR4, ZFYVE1, ZNF532, ZNF827
